Organism: Citrus clementina
Source: MapMan bin assignment (PLAZA 5.0)

Genes assigned to this bin (1):
- LOC18042915 (probable glucan 1,3-alpha-glucosidase)

MapMan bin: Protein modification > glycosylation > N-linked glycosylation > complex N-glycan maturation > class-II glucosidase II heterodimer > subunit alpha
Identifier: 18.1.1.6.2.1
Parent bin: Protein modification > glycosylation > N-linked glycosylation > complex N-glycan maturation > class-II glucosidase II heterodimer
